EMBL GEMs Altererythrobacter marensis KCTC 22370: genome-scale metabolic model of Altererythrobacter marensis KCTC 22370
Built automatically with CarveMe from the RefSeq genome (Machado et al. 2018, PMID 30192979).

The model has 1424 reactions, 1040 metabolites and 576 genes. Metabolites by compartment: cytosol 720, periplasm 184, extracellular space 136.
The model file names no subsystems; reactions are grouped by the subsystem or pathway that their identifiers have in BiGG, VMH, KEGG or MetaCyc, so a group may be only a fragment of its pathway.

Subsystems (reactions, genes):
- Exchange and demand reactions: 138, 0
- Cofactor and Prosthetic Group Biosynthesis: 118, 87
- Cell Envelope Biosynthesis: 115, 42
- Transport, Inner Membrane: 108, 29
- Glycerophospholipid metabolism: 99, 15
- Transport, Outer Membrane Porin: 79, 5
- Nucleotide Salvage Pathway: 65, 32
- Alternate Carbon Metabolism: 59, 42
- Membrane Lipid Metabolism: 51, 33
- Transport: 39, 15
- Transport, extracellular: 35, 12
- Inorganic Ion Transport and Metabolism: 26, 21
- Murein Recycling: 25, 16
- PHAs Metabolism: 24, 2
- Arginine and proline metabolism: 24, 23
- Purine and Pyrimidine Biosynthesis: 21, 22
- Tyrosine, Tryptophan, and Phenylalanine Metabolism: 21, 20
- Oxidative Phosphorylation: 18, 20
- Valine, leucine, and isoleucine metabolism: 17, 14
- Reactions with no subsystem: 17, 9
- Lysine metabolism: 16, 8
- Transport, Outer Membrane: 16, 5
- Methionine Metabolism: 15, 14
- Glycolysis / Gluconeogenesis: 15, 14
- Cysteine Metabolism: 13, 23
- Threonine and Lysine Metabolism: 13, 15
- Folate Metabolism: 13, 8
- Pentose phosphate pathway: 13, 10
- Murein Biosynthesis: 12, 6
- Histidine metabolism: 11, 12
- Citric Acid Cycle: 10, 11
- Alanine and Aspartate Metabolism: 9, 8
- Glycine and Serine Metabolism: 9, 11
- Pyruvate metabolism: 8, 6
- Amino acids and related molecules: 8, 4
- Anaplerotic Reactions: 7, 8
- Vitamins and Cofactor Biosynthesis: 6, 4
- Lipids: 5, 4
- Redox Metabolism: 5, 2
- Nitrogen metabolism: 5, 4
- Aromatic Compound degradation: 5, 1
- Fatty Acid Metabolism: 5, 0
- Fatty acid activation: 5, 5
- Methylglyoxal Metabolism: 5, 2
- Tyrosine metabolism: 4, 2
- Amino Acid Metabolism: 4, 6
- Glycine, serine, alanine, and threonine metabolism: 4, 4
- Fatty Acid Degradation: 3, 6
- Lysine biosynthesis: 3, 2
- Nucleotide Metabolism: 3, 2
- TCA cycle: 3, 2
- Pyrimidine metabolism: 3, 1
- Polyprenyl Metabolism: 3, 2
- Valine, leucine and isoleucine degradation: 3, 3
- Energy Metabolism: 3, 1
- Central Metabolism: 3, 5
- Glutamate metabolism: 3, 3
- Nucleotides and nucleic acids: 3, 4
- Nucleotides: 2, 3
- Sulfur metabolism: 2, 3
- Alternate Carbon and Nitrogen source, Amines and Polyamines Metabolism: 2, 1
- Butanoate metabolism: 2, 2
- Other Amino Acid Metabolism: 2, 2
- Purine metabolism: 2, 0
- Folate biosynthesis: 2, 1
- Riboflavin metabolism: 2, 3
- Carbohydrates and related molecules: 2, 1
- Galactose metabolism: 2, 0
- Glyoxylate Metabolism: 2, 0
- NAD Metabolism: 2, 1
- Biomass and maintenance functions: 2, 2
- Respiration: 2, 1
- Pentose and glucuronate interconversions: 2, 1
- Benzoate degradation: 1, 2
- Coenzymes and prosthetic groups: 1, 1
- Purine metabolism (De novo): 1, 2
- Ubiquinone Biosynthesis: 1, 1
- Other function: 1, 1
- Tetrahydrobiopterin: 1, 0
- Respiratory chain: 1, 2
- Calvin cycle/Pentose phosphate pathway: 1, 0
- Glutathione metabolism: 1, 1
- Fructose and mannose metabolism: 1, 1
- Inositol phosphate metabolism: 1, 0
- 1 2 Propanediol Catabolism: 1, 1
- Inositol Metabolism: 1, 1
- Other: 1, 0
- Homogentisate Pathway: 1, 1
- Glyoxylate and dicarboxylate metabolism: 1, 0
- Oxidoreduction of electron transfer metabolites: 1, 1
- SUCC transport: 1, 1
- Cofactor and Prosthetic Group Metabolism: 1, 2
- Tryptophan metabolism: 1, 1
- Aromatic Compounds Degradation, Toluene Pathway: 1, 0

Biomass reaction Biomass reaction: 0.000215957 10-Formyltetrahydrofolate + 0.497466 L-Alanine + 0.000215957 S-Adenosyl-L-methionine + 0.286451 L-Arginine + 0.233442 L-Asparagine + 0.233442 L-Aspartate + 52.4155 ATP + 0.00504062 Calcium + 0.00504062 Chloride + 0.000557809 Coenzyme A + 9.68419e-05 Co2+ + 0.129292 CTP + 0.000686609 Cu2+ + 0.0886878 L-Cysteine + 0.0253397 DATP + 0.0261638 DCTP + 0.0261638 DGTP + 0.0253397 DTTP + 0.000215957 Flavin adenine dinucleotide oxidized + 0.00650293 Fe2+ + 0.00756142 Fe3+ + 0.254849 L-Glutamine + 0.254849 L-Glutamate + 0.59329 Glycine + 0.208303 GTP + 47.0666 H2O + 0.0917461 L-Histidine + 0.281354 L-Isoleucine + 0.189029 Potassium + 0.436303 L-Leucine + 0.332324 L-Lysine + 0.148832 L-Methionine + 0.00840103 Magnesium + 0.000215957 5,10-Methylenetetrahydrofolate + 0.000669178 Mn2+ + 9.68419e-05 Menaquinol 8 + 0.00177318 Nicotinamide adenine dinucleotide + 0.000432883 Nicotinamide adenine dinucleotide phosphate + 0.179414 L-Phenylalanine + 0.214074 L-Proline + 0.000215957 Pyridoxal 5'-phosphate + 0.000215957 Riboflavin + 0.208977 L-Serine + 0.004201 Sulfate + 0.000215957 5,6,7,8-Tetrahydrofolate + 0.000215957 Thiamine diphosphate + 0.245675 L-Threonine + 0.0550478 L-Tryptophan + 0.133541 L-Tyrosine + 0.0968419 Undecaprenyl-diphospho-N-acetylmuramoyl-(N-acetylglucosamine)-L-ala-D-glu-meso-2,6-diaminopimeloyl-D-ala-D-ala + 0.139553 UTP + 0.409798 L-Valine + 0.000330231 Zinc => 52.2462 ADP + 52.2462 H+ + 52.242 Phosphate + 0.749462 Diphosphate